# Carotenoid biosynthesis - Streptococcus parasuis
KEGG pathway spab00906
Organism: Streptococcus parasuis (Prokaryotes > Bacteria > Bacilli > Streptococcus)
Projected from a reference pathway through KEGG orthologs, so not all of it need apply to this organism.
Class: Metabolism > Metabolism of terpenoids and polyketides

## Reactions
  15-cis-Phytoene => all-trans-Phytofluene. 15-cis-Phytoene + Acceptor <=> all-trans-Phytofluene + Reduced acceptor (R09692, EC 1.3.99.28, 1.3.99.29, 1.3.99.31). Catalysed by phytoene desaturase: crtI (KQ224_03170).
  all-trans-Phytofluene => all-trans-zeta-Carotene. all-trans-Phytofluene + Acceptor <=> all-trans-zeta-Carotene + Reduced acceptor (R04787, EC 1.3.99.28, 1.3.99.29, 1.3.99.31). Catalysed by phytoene desaturase: crtI.
  all-trans-zeta-Carotene => all-trans-Neurosporene. all-trans-zeta-Carotene + Reduced acceptor + Oxygen <=> all-trans-Neurosporene + 2 H2O + Acceptor (R04798, EC 1.3.99.26, 1.3.99.28, 1.3.99.31). Catalysed by phytoene desaturase: crtI.
  all-trans-Neurosporene => Lycopene. all-trans-Neurosporene + Reduced acceptor + Oxygen <=> Lycopene + Acceptor + 2 H2O (R04800, EC 1.3.99.26, 1.3.99.31). Catalysed by phytoene desaturase: crtI.
  trans,trans-Farnesyl diphosphate => Presqualene diphosphate. 2 trans,trans-Farnesyl diphosphate <=> Diphosphate + Presqualene diphosphate (R00702, EC 2.5.1.96). Catalysed by 4,4'-diapophytoene synthase: KQ224_03165.
  Presqualene diphosphate => 4,4'-Diapophytoene. Presqualene diphosphate <=> 4,4'-Diapophytoene + Diphosphate (R09793, EC 2.5.1.96). Catalysed by 4,4'-diapophytoene synthase: KQ224_03165.
